Protein homeostasis > ubiquitin-proteasome system > ubiquitin-fold protein conjugation > Cullin-based ubiquitylation complexes > CUL3-BTB E3 ubiquitin ligase complexes > BTB/POZ substrate adaptor activities
Triticum aestivum, MapMan bin assignment (PLAZA 5.0)

Identifier: 19.2.2.8.2.2
Parent bin: Protein homeostasis > ubiquitin-proteasome system > ubiquitin-fold protein conjugation > Cullin-based ubiquitylation complexes > CUL3-BTB E3 ubiquitin ligase complexes
Child terms with annotated genes: Protein homeostasis > ubiquitin-proteasome system > ubiquitin-fold protein conjugation > Cullin-based ubiquitylation complexes > CUL3-BTB E3 ubiquitin ligase complexes > BTB/POZ substrate adaptor activities > substate adaptor (NPH3) (2); Protein homeostasis > ubiquitin-proteasome system > ubiquitin-fold protein conjugation > Cullin-based ubiquitylation complexes > CUL3-BTB E3 ubiquitin ligase complexes > BTB/POZ substrate adaptor activities > substate adaptor (LRB) (38); Protein homeostasis > ubiquitin-proteasome system > ubiquitin-fold protein conjugation > Cullin-based ubiquitylation complexes > CUL3-BTB E3 ubiquitin ligase complexes > BTB/POZ substrate adaptor activities > substate adaptor (FBL) (3); Protein homeostasis > ubiquitin-proteasome system > ubiquitin-fold protein conjugation > Cullin-based ubiquitylation complexes > CUL3-BTB E3 ubiquitin ligase complexes > BTB/POZ substrate adaptor activities > substate adaptor (BT) (15); Protein homeostasis > ubiquitin-proteasome system > ubiquitin-fold protein conjugation > Cullin-based ubiquitylation complexes > CUL3-BTB E3 ubiquitin ligase complexes > BTB/POZ substrate adaptor activities > substate adaptor (BPH1) (5); Protein homeostasis > ubiquitin-proteasome system > ubiquitin-fold protein conjugation > Cullin-based ubiquitylation complexes > CUL3-BTB E3 ubiquitin ligase complexes > BTB/POZ substrate adaptor activities > substrate adaptor (BPM) (9); Protein homeostasis > ubiquitin-proteasome system > ubiquitin-fold protein conjugation > Cullin-based ubiquitylation complexes > CUL3-BTB E3 ubiquitin ligase complexes > BTB/POZ substrate adaptor activities > substrate adaptor (AHT) (14); Protein homeostasis > ubiquitin-proteasome system > ubiquitin-fold protein conjugation > Cullin-based ubiquitylation complexes > CUL3-BTB E3 ubiquitin ligase complexes > BTB/POZ substrate adaptor activities > substrate adaptor (NPY) (14); Protein homeostasis > ubiquitin-proteasome system > ubiquitin-fold protein conjugation > Cullin-based ubiquitylation complexes > CUL3-BTB E3 ubiquitin ligase complexes > BTB/POZ substrate adaptor activities > substrate adaptor (NCL/NCH) (3)

Protein homeostasis > ubiquitin-proteasome system > ubiquitin-fold protein conjugation > Cullin-based ubiquitylation complexes > CUL3-BTB E3 ubiquitin ligase complexes > BTB/POZ substrate adaptor activities > substate adaptor (NPH3) (2):
- LOC123131985 (coleoptile phototropism protein 1)
- LOC123136056 (coleoptile phototropism protein 1)

Protein homeostasis > ubiquitin-proteasome system > ubiquitin-fold protein conjugation > Cullin-based ubiquitylation complexes > CUL3-BTB E3 ubiquitin ligase complexes > BTB/POZ substrate adaptor activities > substate adaptor (LRB) (38):
- LOC123058007 (BTB/POZ domain-containing protein POB1)
- LOC123077524 (BTB/POZ domain-containing protein POB1-like)
- LOC123082795 (BTB/POZ domain-containing protein POB1)
- LOC123082796 (BTB/POZ domain-containing protein POB1-like)
- LOC123082797 (BTB/POZ domain-containing protein At2g46260-like)
- LOC123087801 (BTB/POZ domain-containing protein At2g46260)
- LOC123101556 (BTB/POZ domain-containing protein POB1-like)
- LOC123104793 (BTB/POZ domain-containing protein POB1-like)
- LOC123107699 (BTB/POZ domain-containing protein At4g01160-like)
- LOC123107705 (BTB/POZ domain-containing protein POB1-like)
- LOC123113075 (BTB/POZ domain-containing protein At2g46260)
- LOC123116851 (BTB/POZ domain-containing protein At4g01160-like)
- LOC123116852 (BTB/POZ domain-containing protein POB1-like)
- LOC123116853 (BTB/POZ domain-containing protein POB1-like)
- LOC123116855 (BTB/POZ domain-containing protein At2g46260-like)
- LOC123117597 (BTB/POZ domain-containing protein At2g46260)
- LOC123122593 (BTB/POZ domain-containing protein POB1)
- LOC123122594 (BTB/POZ domain-containing protein At2g46260)
- LOC123122596 (BTB/POZ domain-containing protein POB1-like)
- LOC123123615 (BTB/POZ domain-containing protein At2g46260)
- LOC123123616 (BTB/POZ domain-containing protein At2g46260)
- LOC123125432 (BTB/POZ domain-containing protein POB1-like)
- LOC123126064 (BTB/POZ domain-containing protein POB1)
- LOC123126070 (BTB/POZ domain-containing protein At2g46260-like)
- LOC123147881 (BTB/POZ domain-containing protein POB1)
- LOC123147883 (BTB/POZ domain-containing protein POB1)
- LOC123155863 (BTB/POZ domain-containing protein POB1)
- LOC123156006 (BTB/POZ domain-containing protein POB1)
- LOC123164636 (BTB/POZ domain-containing protein POB1)
- LOC123164637 (BTB/POZ domain-containing protein POB1)
- LOC123190162 (BTB/POZ domain-containing protein POB1)
- TraesCS3A03G0258400
- TraesCS4A03G0894200
- TraesCS4A03G0894500
- TraesCS4A03G0895500
- TraesCS5A03G0863100
- TraesCS5B03G0907200
- TraesCS5B03G1238800

Protein homeostasis > ubiquitin-proteasome system > ubiquitin-fold protein conjugation > Cullin-based ubiquitylation complexes > CUL3-BTB E3 ubiquitin ligase complexes > BTB/POZ substrate adaptor activities > substate adaptor (FBL) (3):
- LOC123063629 (BTB/POZ domain-containing protein FBL11)
- LOC123175918 (BTB/POZ domain-containing protein FBL11)
- LOC123072765 (BTB/POZ domain-containing protein FBL11)

Protein homeostasis > ubiquitin-proteasome system > ubiquitin-fold protein conjugation > Cullin-based ubiquitylation complexes > CUL3-BTB E3 ubiquitin ligase complexes > BTB/POZ substrate adaptor activities > substate adaptor (BT) (15):
- LOC123080181 (BTB/POZ and TAZ domain-containing protein 2)
- LOC123189553 (BTB/POZ and TAZ domain-containing protein 2)
- LOC123062985 (BTB/POZ and TAZ domain-containing protein 2)
- LOC123045781 (BTB/POZ and TAZ domain-containing protein 2)
- LOC123189551 (BTB/POZ and TAZ domain-containing protein 2)
- LOC123071866 (BTB/POZ and TAZ domain-containing protein 1)
- TraesCS3A03G0938900
- LOC123080180 (BTB/POZ and TAZ domain-containing protein 2)
- LOC123045784 (BTB/POZ and TAZ domain-containing protein 2)
- LOC123071865 (BTB/POZ and TAZ domain-containing protein 2)
- LOC123053669 (BTB/POZ and TAZ domain-containing protein 2)
- TraesCS3D03G0871300
- LOC123071749 (BTB/POZ and TAZ domain-containing protein 3)
- LOC123053671 (BTB/POZ and TAZ domain-containing protein 2)
- LOC123062984 (BTB/POZ and TAZ domain-containing protein 2)

Protein homeostasis > ubiquitin-proteasome system > ubiquitin-fold protein conjugation > Cullin-based ubiquitylation complexes > CUL3-BTB E3 ubiquitin ligase complexes > BTB/POZ substrate adaptor activities > substate adaptor (BPH1) (5):
LOC123047371, LOC123055177, LOC123057811, LOC123064791, LOC123191021

Protein homeostasis > ubiquitin-proteasome system > ubiquitin-fold protein conjugation > Cullin-based ubiquitylation complexes > CUL3-BTB E3 ubiquitin ligase complexes > BTB/POZ substrate adaptor activities > substrate adaptor (BPM) (9):
- LOC101290586 (BTB/POZ and MATH domain-containing protein 5)
- LOC123043928 (BTB/POZ and MATH domain-containing protein 1)
- LOC123051792 (BTB/POZ and MATH domain-containing protein 1)
- LOC123052992 (BTB/POZ and MATH domain-containing protein 3)
- LOC123105352 (BTB/POZ and MATH domain-containing protein 5)
- LOC123113617 (BTB/POZ and MATH domain-containing protein 5)
- LOC123123137 (BTB/POZ and MATH domain-containing protein 5)
- LOC123187695 (BTB/POZ and MATH domain-containing protein 1)
- LOC123188607 (BTB/POZ and MATH domain-containing protein 5)

Protein homeostasis > ubiquitin-proteasome system > ubiquitin-fold protein conjugation > Cullin-based ubiquitylation complexes > CUL3-BTB E3 ubiquitin ligase complexes > BTB/POZ substrate adaptor activities > substrate adaptor (AHT) (14):
LOC123121857 LOC123168105 LOC123094645 LOC123082099 LOC123147669 LOC123150947 LOC123099728 LOC123161301 LOC123131768 LOC123164088 LOC123135636 LOC123156848 TraesCS6A03G0104300 LOC123143220

Protein homeostasis > ubiquitin-proteasome system > ubiquitin-fold protein conjugation > Cullin-based ubiquitylation complexes > CUL3-BTB E3 ubiquitin ligase complexes > BTB/POZ substrate adaptor activities > substrate adaptor (NPY) (14):
- LOC123085006 (BTB/POZ domain-containing protein NPY4)
- LOC123091133 (BTB/POZ domain-containing protein NPY4)
- LOC123093061 (BTB/POZ domain-containing protein NPY4)
- LOC123096136 (BTB/POZ domain-containing protein NPY4)
- LOC123098342 (BTB/POZ domain-containing protein NPY4)
- LOC123102405 (BTB/POZ domain-containing protein NPY4)
- LOC123103859 (BTB/POZ domain-containing protein NPY1)
- LOC123110577 (BTB/POZ domain-containing protein NPY4)
- LOC123112088 (BTB/POZ domain-containing protein NPY1)
- LOC123119602 (BTB/POZ domain-containing protein NPY4)
- LOC123121618 (BTB/POZ domain-containing protein NPY1)
- LOC123150285 (BTB/POZ domain-containing protein NPY1)
- LOC123158014 (BTB/POZ domain-containing protein NPY1)
- LOC123166180 (BTB/POZ domain-containing protein NPY1)

Protein homeostasis > ubiquitin-proteasome system > ubiquitin-fold protein conjugation > Cullin-based ubiquitylation complexes > CUL3-BTB E3 ubiquitin ligase complexes > BTB/POZ substrate adaptor activities > substrate adaptor (NCL/NCH) (3):
- LOC123098336 (BTB/POZ domain-containing protein SR1IP1)
- LOC123093053 (BTB/POZ domain-containing protein SR1IP1)
- LOC123085012 (BTB/POZ domain-containing protein SR1IP1)
